Pathway: Monobactam biosynthesis - Brevundimonas pondensis
KEGG pathway bpon00261
Organism: Brevundimonas pondensis (Prokaryotes > Bacteria > Alphaproteobacteria > Brevundimonas)
Projected from a reference pathway through KEGG orthologs, so not all of it need apply to this organism.
Class: Metabolism > Biosynthesis of other secondary metabolites

Reactions
L-Aspartate => 4-Phospho-L-aspartate. ATP + L-Aspartate <=> ADP + 4-Phospho-L-aspartate (R00480, EC 2.7.2.4). Catalysed by aspartate kinase: IFE19_15050.
Sulfate => Adenylyl sulfate. ATP + Sulfate <=> Diphosphate + Adenylyl sulfate (R00529, EC 2.7.7.4). Catalysed by bifunctional enzyme CysN/CysC: cysC (IFE19_08595); sulfate adenylyltransferase subunit 2: cysD (IFE19_08600).
Pyruvate + L-Aspartate 4-semialdehyde => (2S,4S)-4-Hydroxy-2,3,4,5-tetrahydrodipicolinate. L-Aspartate 4-semialdehyde + Pyruvate <=> (2S,4S)-4-Hydroxy-2,3,4,5-tetrahydrodipicolinate + H2O (R10147, EC 4.3.3.7). Catalysed by 4-hydroxy-tetrahydrodipicolinate synthase: IFE19_04050, IFE19_08810.
(2S,4S)-4-Hydroxy-2,3,4,5-tetrahydrodipicolinate => 2,3,4,5-Tetrahydrodipicolinate. 2,3,4,5-Tetrahydrodipicolinate + NAD+ + H2O <=> (2S,4S)-4-Hydroxy-2,3,4,5-tetrahydrodipicolinate + NADH + H+ (R04198, EC 1.17.1.8). Catalysed by 4-hydroxy-tetrahydrodipicolinate reductase: IFE19_16060.
(2S,4S)-4-Hydroxy-2,3,4,5-tetrahydrodipicolinate => 2,3,4,5-Tetrahydrodipicolinate. 2,3,4,5-Tetrahydrodipicolinate + NADP+ + H2O <=> (2S,4S)-4-Hydroxy-2,3,4,5-tetrahydrodipicolinate + NADPH + H+ (R04199, EC 1.17.1.8). Catalysed by 4-hydroxy-tetrahydrodipicolinate reductase: IFE19_16060.

Other genes on the map
IFE19_16950: aspartate-semialdehyde dehydrogenase [K00133; EC 1.2.1.11]
